Organism: Oryza sativa ssp. indica
Source: MapMan bin assignment (PLAZA 5.0)

Genes assigned to this bin (4):
OsR498G0305716200.01, OsR498G0611646000.01, OsR498G0815225900.01, OsR498G1019094300.01

MapMan bin: Cell cycle organisation > cytokinesis > phragmoplast disassembly > NACK-PQR signalling pathway > MAP-kinase (NRK/MPK)
Identifier: 13.4.4.1.4
Parent bin: Cell cycle organisation > cytokinesis > phragmoplast disassembly > NACK-PQR signalling pathway
